Vitamin B6 metabolism in Thalassovita mangrovi
Subsystem of 2692236.3 (emmamglass/ProbioticsAndWomensHealth), a genome-scale metabolic model of Thalassovita mangrovi. It holds 10 reactions and 8 genes.
The model file names no subsystems; reactions are grouped by the subsystem or pathway that their identifiers have in BiGG, VMH, KEGG or MetaCyc, so a group may be only a fragment of its pathway.
The model names genes by KEGG entries, such as tgl:HFZ77_07300. These are probably homologs, not this organism's own genes.

reaction | equation | compartment | EC | gene rule | PMID
rxn03446_c: O-Phospho-4-hydroxy-L-threonine phospho-lyase (adding water) | 4-(Phosphonooxy)-threonine + H2O -> 4-Hydroxy-L-threonine + Phosphate | cytosol | 4.2.3.1 | tgl:HFZ77_07300 | -
rxn38275_c: PYRIDOXINE-4-DEHYDROGENASE-RXN | Pyridoxol + NADP <-> Pyridoxal + NADPH + H+ | cytosol | 1.1.1.65 | rru:Rru_A1059 | -
rxn03951_c: NAD-dependent threonine 4-phosphate dehydrogenase | NAD + 4-(Phosphonooxy)-threonine <-> 2-Amino-3-oxo-4-phosphonooxybutyrate + NADH + H+ | cytosol | 1.1.1.262 | tgl:HFZ77_02470 or rhj:HZY79_12550 or dts:BI380_15110 | -
rxn05116_c: rxn05116 | H+ + 2-Amino-3-oxo-4-phosphonooxybutyrate -> CO2 + 3-Amino-2-oxopropyl phosphate | cytosol | - | tgl:HFZ77_02470 or rhj:HZY79_12550 or dts:BI380_15110 | -
rxn04070_c: pyridoxine 5'-phosphate synthase | 3-Amino-2-oxopropyl phosphate + 1-deoxy-D-xylulose5-phosphate -> Pyridoxine phosphate + 2 H2O + Phosphate + H+ | cytosol | 2.6.99.2 | tgl:HFZ77_13745 | -
rxn38693_c: 1.4.3.5 (Plastidal) | O2 + Pyridoxine phosphate -> Pyridoxal phosphate + H2O2 | cytosol | 1.4.3.5 | tgl:HFZ77_02215 | -
rxn03445_c: O-Phospho-4-hydroxy-L-threonine:2-oxoglutarate aminotransferase | 4-(Phosphonooxy)-threonine + 2-Oxoglutarate <-> 2-Oxo-3-hydroxy-4-phosphobutanoate + L-Glutamate | cytosol | 2.6.1.52 | tgl:HFZ77_12520 | -
rxn31960_c: 1.4.3.5 (Plastidal) | H2O + O2 + Pyridoxamine phosphate -> NH3 + Pyridoxal phosphate + H2O2 | cytosol | 1.4.3.5 | tgl:HFZ77_02215 | -
rxn01252_c: Pyridoxine:oxygen oxidoreductase (deaminating) | O2 + Pyridoxol -> H2O2 + Pyridoxal | cytosol | 1.1.3.12, 1.4.3.5 | tgl:HFZ77_02215 | -
rxn01251_c: Pyridoxamine:oxygen oxidoreductase (deaminating) | PM + H2O + O2 -> NH3 + H2O2 + Pyridoxal | cytosol | 1.4.3.5 | tgl:HFZ77_02215 | -